Lipoprotein biosynthesis (diacylglyceryl transfer) in Roseburia porci

Class: Protein modification. Proteins placed by automatic annotation (unreviewed entries).

Member: phosphatidylglycerol--prolipoprotein diacylglyceryl transferase (EC 2.5.1.145). Genes: lgt (FYJ75_00860, A0A6L5YM88)
  L-cysteinyl-[prolipoprotein] + a 1,2-diacyl-sn-glycero-3-phospho-(1'-sn-glycerol) = an S-1,2-diacyl-sn-glyceryl-L-cysteinyl-[prolipoprotein] + sn-glycerol 1-phosphate + H(+) [RHEA:56712]
